MapMan bin: Chromatin organisation > DNA methylation > RNA-independent DNA methylation > BRAT1-BRP1 anti-silencing regulator complex > component BRAT1
Species: Tarenaya hassleriana
Database: MapMan bin assignment (PLAZA 5.0)
Identifier: 12.5.2.6.1
Parent bin: Chromatin organisation > DNA methylation > RNA-independent DNA methylation > BRAT1-BRP1 anti-silencing regulator complex

Genes assigned to this bin (1):
- THA.LOC104826206
